Pathway: Bacterial secretion system - Chryseobacterium lactis
KEGG pathway clac03070
Organism: Chryseobacterium lactis (Prokaryotes > Bacteria > Bacteroidota > Chryseobacterium)
The steps and any description are KEGG's general ones. This genome's genes are matched to them by orthology.
Class: Environmental Information Processing > Membrane transport

[Genes]
  EG342_05725: TolC family protein [K12340]
  EG342_12485: TolC family protein [K12340]
  EG342_14495: TolC family protein [K12340]
  EG342_15340: TolC family protein [K12340]
  EG342_15445: TolC family protein [K12340]
  EG342_19190: TolC family protein [K12340]
  EG342_19520: TolC family protein [K12340]
  EG342_19945: TolC family protein [K12340]
  EG342_20720: TolC family protein [K12340]
  EG342_23415: TolC family protein [K12340]
  secD (EG342_14770): protein translocase subunit SecD [K12257]
  secE (EG342_02290): preprotein translocase subunit SecE [K03073]
  secG (EG342_11730): preprotein translocase subunit SecG [K03075]
  secY (EG342_07990): preprotein translocase subunit SecY [K03076]
  yajC (EG342_02730): preprotein translocase subunit YajC [K03210]
  yidC (EG342_01785): membrane protein insertase YidC [K03217]
  secA (EG342_04825): preprotein translocase subunit SecA [K03070; EC 7.4.2.8]
  ftsY (EG342_01085): signal recognition particle-docking protein FtsY [K03110]
  EG342_19100: signal recognition particle protein [K03106; EC 3.6.5.4]
  tatA (EG342_08575): twin-arginine translocase TatA/TatE family subunit [K03116]
  EG342_14805: twin-arginine translocase TatA/TatE family subunit [K03117]
  tatC (EG342_19590): twin-arginine translocase subunit TatC [K03118]
